# Chromatin organisation > DNA methylation > RNA-directed DNA methylation (RdDM) pathway > stabilization factor (SGS3)

Organism: Lactuca sativa
Source: MapMan bin assignment (PLAZA 5.0)

Genes assigned to this bin (3):
- Lsat_1_v5_gn_5_78841
- Lsat_1_v5_gn_7_45361
- Lsat_1_v5_gn_5_79701

Identifier: 12.5.1.3
Parent bin: Chromatin organisation > DNA methylation > RNA-directed DNA methylation (RdDM) pathway
